Organism: Limnohabitans curvus. Proteins placed by automatic annotation (unreviewed entries).

Member: cysteine desulfurase (EC 2.8.1.7). Genes: iscS (B9Z44_12530, A0A315EQY0)
  (sulfur carrier)-H + L-cysteine = (sulfur carrier)-SH + L-alanine [RHEA:43892]

Pathway: iron-sulfur cluster biosynthesis (cofactor biosynthesis) in Limnohabitans curvus.
